Lyases: carbon-carbon lyases (EC 4.1) in the metabolic network rhea_MYCMS of Mycoplasma mycoides subsp. mycoides SC (strain CCUG 32753 / NCTC 10114 / PG1)

- deoxyribose-phosphate aldolase: D-glyceraldehyde 3-phosphate + acetaldehyde <=> 2-deoxy-D-ribose 5-phosphate [generic compartment 1]. Genes: MSC_0828. EC 4.1.2.4
